Pathway: Cornified envelope formation - Adelges cooleyi (spruce gall adelgid)
KEGG pathway acoo04382
Organism: Adelges cooleyi (spruce gall adelgid) (Eukaryotes > Animals > Insects > other Insecta)
Projected from a reference pathway through KEGG orthologs, so not all of it need apply to this organism.
Class: Organismal Systems > Development and regeneration

## Genes
  lace (126835698): serine palmitoyltransferase 2 [K00654; EC 2.3.1.50]
  Spt-I (126836429): serine palmitoyltransferase 1 [K00654; EC 2.3.1.50]
  126837464: ceramide glucosyltransferase-like [K00720; EC 2.4.1.80]
  126841576: ceramide glucosyltransferase-like [K00720; EC 2.4.1.80]
  126834629: lysosomal acid glucosylceramidase [K01201; EC 3.2.1.45]
  126836185: uncharacterized protein LOC126836185 isoform X1 [K01349; EC 3.4.21.75]
  126838172: furin-like protease 1, isoforms 1/1-X/2 isoform X1 [K01349; EC 3.4.21.75]
  Fur2 (126847150): furin-like protease 2 isoform X1 [K01349; EC 3.4.21.75]
  126844768: bleomycin hydrolase-like [K01372; EC 3.4.22.40]
  126846089: bleomycin hydrolase isoform X1 [K01372; EC 3.4.22.40]
  Pp2A-29B (126836189): serine/threonine-protein phosphatase 2A regulatory subunit A [K03456]
  tws (126842653): serine/threonine-protein phosphatase 2A regulatory subunit B [K04354]
  mts (126845768): serine/threonine-protein phosphatase 2A catalytic subunit alpha isoform [K04382; EC 3.1.3.16]
  Kdsr (126846737): 3-ketodihydrosphingosine reductase [K04708; EC 1.1.1.102]
  126842380: annulin-like [K05619; EC 2.3.2.13]
  126845025: hemocyte protein-glutamine gamma-glutamyltransferase-like [K05619; EC 2.3.2.13]
  pyd (126839069): tight junction protein 1 [K05701]
  Col4a1 (126836389): collagen alpha-2(IV) chain isoform X1 [K06237]
  126836391: collagen alpha-1(IV) chain-like [K06237]
  LanA (126834718): laminin, alpha 3/5 [K06240]
  Fatp1 (126839546): long-chain fatty acid transport protein 4 [K08745; EC 6.2.1.-]
  126841305: long-chain fatty acid transport protein 4-like [K08745; EC 6.2.1.-]
  126840191: elongation of very long chain fatty acids protein AAEL008004-like [K10249; EC 2.3.1.199]
  126840192: elongation of very long chain fatty acids protein-like [K10249; EC 2.3.1.199]
  126847517: elongation of very long chain fatty acids protein 4-like isoform X1 [K10249; EC 2.3.1.199]
  126847518: elongation of very long chain fatty acids protein 4-like isoform X1 [K10249; EC 2.3.1.199]
  shot (126843571): dystonin [K10382]
  wrd (126833685): serine/threonine-protein phosphatase 2A 56 kDa regulatory subunit gamma isoform [K11584]
  wdb (126844285): serine/threonine-protein phosphatase 2A 56 kDa regulatory subunit epsilon isoform [K11584]
  126845646: non-lysosomal glucosylceramidase isoform X1 [K17108; EC 3.2.1.45]
